Pathway: Fructose and mannose metabolism - Candidatus Hepatoplasma crinochetorum
KEGG pathway hcr00051
Organism: Candidatus Hepatoplasma crinochetorum (Prokaryotes > Bacteria > Mycoplasmatota > Hepatoplasma)
Genes are placed on KEGG's reference pathway by orthology. The organism may not use every step.
Class: Metabolism > Carbohydrate metabolism

## GDP-Man biosynthesis, Fru-6P => GDP-Man (module M01000, partly present)
Step 1: D-Fructose 6-phosphate <=> D-Mannose 6-phosphate. D-Mannose 6-phosphate <=> D-Fructose 6-phosphate (R00772, EC 5.3.1.8). Catalysed by mannose-6-phosphate isomerase: gmuF (X271_00139).
Step 2: D-Mannose 6-phosphate <=> D-Mannose 1-phosphate (R01818, EC 5.4.2.8). Catalysed by phosphomannomutase: pgcA (X271_00585).
Step 3: D-Mannose 1-phosphate => GDP-mannose. Reaction R00885. No gene is listed for this step.

## Further reactions
- D-Fructose 6-phosphate => D-Fructose 1,6-bisphosphate. ATP + D-Fructose 6-phosphate <=> ADP + D-Fructose 1,6-bisphosphate (R00756, EC 2.7.1.11). Catalysed by 6-phosphofructokinase 1: pfkA (X271_00524).
- D-Glyceraldehyde 3-phosphate <=> Glycerone phosphate (R01015, EC 5.3.1.1). Catalysed by triosephosphate isomerase (TIM): tpiA (X271_00374).
- D-Fructose => D-Fructose 1-phosphate. Protein N(pi)-phospho-L-histidine + D-Fructose <=> Protein histidine + D-Fructose 1-phosphate (R03232, EC 2.7.1.202). Catalysed by fructose PTS system EIIBC or EIIC component: fruA (X271_00140).
